A KEGG organism pathway
Organism: Garra rufa (doctor fish) (Eukaryotes > Animals > Fishes > Cypriniformes) (part 15 of 15)
Genes are placed on KEGG's reference pathway by orthology. The organism may not use every step.

Genes:
* 141345597: 5S ribosomal RNA [K01981]
* 141345602: 5S ribosomal RNA [K01981]
* 141345607: 5S ribosomal RNA [K01981]
* 141345612: 5S ribosomal RNA [K01981]
* 141345618: 5S ribosomal RNA [K01981]
* 141345624: 5S ribosomal RNA [K01981]
* 141345631: 5S ribosomal RNA [K01981]
* 141345637: 5S ribosomal RNA [K01981]
* 141345643: 5S ribosomal RNA [K01981]
* 141345650: 5S ribosomal RNA [K01981]
* 141345657: 5S ribosomal RNA [K01981]
* 141345662: 5S ribosomal RNA [K01981]
* 141345671: 5S ribosomal RNA [K01981]
* 141345676: 5S ribosomal RNA [K01981]
* 141345683: 5S ribosomal RNA [K01981]
* 141345690: 5S ribosomal RNA [K01981]
* 141345694: 5S ribosomal RNA [K01981]
* 141345701: 5S ribosomal RNA [K01981]
* 141345708: 5S ribosomal RNA [K01981]
* 141345714: 5S ribosomal RNA [K01981]
* 141345720: 5S ribosomal RNA [K01981]
* 141345727: 5S ribosomal RNA [K01981]
* 141345732: 5S ribosomal RNA [K01981]
* 141345739: 5S ribosomal RNA [K01981]
* 141345746: 5S ribosomal RNA [K01981]
* 141345753: 5S ribosomal RNA [K01981]
* 141345760: 5S ribosomal RNA [K01981]
* 141345764: 5S ribosomal RNA [K01981]
* 141345772: 5S ribosomal RNA [K01981]
* 141345779: 5S ribosomal RNA [K01981]
* 141345784: 5S ribosomal RNA [K01981]
* 141345791: 5S ribosomal RNA [K01981]
* 141345793: 5S ribosomal RNA [K01981]
* 141345794: 5S ribosomal RNA [K01981]
* 141345798: 5S ribosomal RNA [K01981]
* 141345805: 5S ribosomal RNA [K01981]
* 141345812: 5S ribosomal RNA [K01981]
* 141345819: 5S ribosomal RNA [K01981]
* 141345827: 5S ribosomal RNA [K01981]
* 141345835: 5S ribosomal RNA [K01981]
* 141345842: 5S ribosomal RNA [K01981]
* 141345847: 5S ribosomal RNA [K01981]
* 141345855: 5S ribosomal RNA [K01981]
* 141345861: 5S ribosomal RNA [K01981]
* 141345867: 5S ribosomal RNA [K01981]
* 141345874: 5S ribosomal RNA [K01981]
* 141345881: 5S ribosomal RNA [K01981]
* 141345889: 5S ribosomal RNA [K01981]
* 141345894: 5S ribosomal RNA [K01981]
* 141345901: 5S ribosomal RNA [K01981]
* 141345908: 5S ribosomal RNA [K01981]
* 141345915: 5S ribosomal RNA [K01981]
* 141345922: 5S ribosomal RNA [K01981]
* 141345930: 5S ribosomal RNA [K01981]
* 141345945: 5S ribosomal RNA [K01981]
* 141345951: 5S ribosomal RNA [K01981]
* 141345960: 5S ribosomal RNA [K01981]
* 141345967: 5S ribosomal RNA [K01981]
* 141345974: 5S ribosomal RNA [K01981]
* 141345982: 5S ribosomal RNA [K01981]
* 141345988: 5S ribosomal RNA [K01981]
* 141345992: 5S ribosomal RNA [K01981]
* 141345999: 5S ribosomal RNA [K01981]
* 141346005: 5S ribosomal RNA [K01981]
* 141346011: 5S ribosomal RNA [K01981]
* 141346019: 5S ribosomal RNA [K01981]
* 141346027: 5S ribosomal RNA [K01981]
* 141346035: 5S ribosomal RNA [K01981]
* 141346043: 5S ribosomal RNA [K01981]
* 141346049: 5S ribosomal RNA [K01981]
* 141346056: 5S ribosomal RNA [K01981]
* 141346065: 5S ribosomal RNA [K01981]
* 141346072: 5S ribosomal RNA [K01981]
* 141346079: 5S ribosomal RNA [K01981]
* 141346086: 5S ribosomal RNA [K01981]
* 141346093: 5S ribosomal RNA [K01981]
* 141346101: 5S ribosomal RNA [K01981]
* 141346107: 5S ribosomal RNA [K01981]
* 141346113: 5S ribosomal RNA [K01981]
* 141346121: 5S ribosomal RNA [K01981]
* 141346126: 5S ribosomal RNA [K01981]
* 141346134: 5S ribosomal RNA [K01981]
* 141346141: 5S ribosomal RNA [K01981]
* 141346147: 5S ribosomal RNA [K01981]
* 141346158: 5S ribosomal RNA [K01981]
* 141346166: 5S ribosomal RNA [K01981]
* 141346216: 5S ribosomal RNA [K01981]
* 141346309: 5S ribosomal RNA [K01981]
* 141346383: 5S ribosomal RNA [K01981]
* 141346455: 5S ribosomal RNA [K01981]
* 141346515: 5S ribosomal RNA [K01981]
* 141346550: 5S ribosomal RNA [K01981]
* 141346576: 5S ribosomal RNA [K01981]
* 141346644: 5S ribosomal RNA [K01981]
* 141346676: 5S ribosomal RNA [K01981]
* 141346683: 5S ribosomal RNA [K01981]
* 141346687: 5S ribosomal RNA [K01981]
* 141346694: 5S ribosomal RNA [K01981]
* 141346700: 5S ribosomal RNA [K01981]
* 141346707: 5S ribosomal RNA [K01981]
* 141346715: 5S ribosomal RNA [K01981]
* 141346722: 5S ribosomal RNA [K01981]
* 141346725: 5S ribosomal RNA [K01981]
* 141346730: 5S ribosomal RNA [K01981]
* 141346735: 5S ribosomal RNA [K01981]
* 141346738: 5S ribosomal RNA [K01981]
* 141346744: 5S ribosomal RNA [K01981]
* 141346751: 5S ribosomal RNA [K01981]
* 141346759: 5S ribosomal RNA [K01981]
* 141346765: 5S ribosomal RNA [K01981]
* 141346770: 5S ribosomal RNA [K01981]
* 141346776: 5S ribosomal RNA [K01981]
* 141346782: 5S ribosomal RNA [K01981]
* 141346788: 5S ribosomal RNA [K01981]
* 141346795: 5S ribosomal RNA [K01981]
* 141346801: 5S ribosomal RNA [K01981]
* 141346809: 5S ribosomal RNA [K01981]
* 141346815: 5S ribosomal RNA [K01981]
* 141346823: 5S ribosomal RNA [K01981]
* 141346829: 5S ribosomal RNA [K01981]
* 141346837: 5S ribosomal RNA [K01981]
* 141346842: 5S ribosomal RNA [K01981]
* 141346849: 5S ribosomal RNA [K01981]
* 141346856: 5S ribosomal RNA [K01981]
* 141346862: 5S ribosomal RNA [K01981]
* 141346906: 5S ribosomal RNA [K01981]
* 141346943: 5S ribosomal RNA [K01981]
* 141347015: 5S ribosomal RNA [K01981]
* 141347085: 5S ribosomal RNA [K01981]
* 141347155: 5S ribosomal RNA [K01981]
* 141347226: 5S ribosomal RNA [K01981]
* 141347297: 5S ribosomal RNA [K01981]
* 141347376: 5S ribosomal RNA [K01981]
* 141347441: 5S ribosomal RNA [K01981]
* 141347518: 5S ribosomal RNA [K01981]
* 141347597: 5S ribosomal RNA [K01981]
* 141347644: 5S ribosomal RNA [K01981]
* 141347688: 5S ribosomal RNA [K01981]
* 141347796: 5S ribosomal RNA [K01981]
* 141347917: 5S ribosomal RNA [K01981]
* 141348039: 5S ribosomal RNA [K01981]
* 141348161: 5S ribosomal RNA [K01981]
* 141348284: 5S ribosomal RNA [K01981]
* 141348394: 5S ribosomal RNA [K01981]
* 141348468: 5S ribosomal RNA [K01981]
* 141348552: 5S ribosomal RNA [K01981]
* 141348632: 5S ribosomal RNA [K01981]
* 141348668: 5S ribosomal RNA [K01981]
* 141348709: 5S ribosomal RNA [K01981]
* 141348778: 5S ribosomal RNA [K01981]
* 141348845: 5S ribosomal RNA [K01981]
* 141348911: 5S ribosomal RNA [K01981]
* 141347728: 28S ribosomal RNA [K01982]
* 141334201: 5.8S ribosomal RNA [K01986]
* 141334202: 5.8S ribosomal RNA [K01986]
* 141334203: 5.8S ribosomal RNA [K01986]
* 141347719: 5.8S ribosomal RNA [K01986]
* 141347720: 5.8S ribosomal RNA [K01986]
* 141289460: casein kinase II subunit alpha [K03097; EC 2.7.11.1]
* csnk2a2b (141301122): casein kinase II subunit alpha [K03097; EC 2.7.11.1]
* csnk2a2a (141331824): casein kinase II subunit alpha [K03097; EC 2.7.11.1]
* csnk2a1 (141342253): casein kinase II subunit alpha [K03097; EC 2.7.11.1]
* 141289843: casein kinase II subunit beta [K03115]
* eif6 (141347494): translation initiation factor 6 [K03264]
* pop5 (141287576): ribonuclease P/MRP protein subunit POP5 [K03537; EC 3.1.26.5]
* pop4 (141331958): ribonuclease P protein subunit POP4 [K03538; EC 3.1.26.5]
* rpp30 (141297601): ribonuclease P/MRP protein subunit RPP1 [K03539; EC 3.1.26.5]
* drosha (141298035): ribonuclease III [K03685; EC 3.1.26.3]
* gtpbp4 (141344275): nucleolar GTP-binding protein [K06943]
* 141294038: RIO kinase 1 [K07178; EC 2.7.11.1]
* riok1 (141344706): RIO kinase 1 [K07178; EC 2.7.11.1]
* riok2 (141335355): RIO kinase 2 [K07179; EC 2.7.11.1]
* nmd3 (141284819): 60S ribosomal export protein NMD3 [K07562]
* ran (141288458): (RefSeq) GTP-binding nuclear protein Ran [K07936]
* rcl1 (141335281): RNA 3'-terminal phosphate cyclase-like protein [K11108]
* gar1 (141317233): H/ACA ribonucleoprotein complex subunit 1 [K11128]
* nhp2 (141293017): H/ACA ribonucleoprotein complex subunit 2 [K11129]
* nop10 (141332456): H/ACA ribonucleoprotein complex subunit 3 [K11130]
* dkc1 (141292692): H/ACA ribonucleoprotein complex subunit 4 [K11131; EC 5.4.99.-]
* 141345695: RNA-binding protein NOB1-like [K11883]
* xrn1 (141343767): 5'-3' exoribonuclease 1 [K12618; EC 3.1.13.-]
* xrn2 (141348787): (RefSeq) 5'-3' exoribonuclease 2 [K12619; EC 3.1.13.-]
* snu13b (141298211): U4/U6 small nuclear ribonucleoprotein SNU13 [K12845]
* snu13a (141338168): U4/U6 small nuclear ribonucleoprotein SNU13 [K12845]
* nxf1a (141288857): nuclear RNA export factor [K14284]
* nxf1b (141292359): nuclear RNA export factor [K14284]
* nxt2 (141288188): NTF2-related export protein 1/2 [K14285]
* xpo1b (141295515): exportin-1 [K14290]
* xpo1a (141336307): exportin-1 [K14290]
* 141283939: small nucleolar RNA U3 [K14483]
* 141285737: small nucleolar RNA U3 [K14483]
* 141285749: small nucleolar RNA U3 [K14483]
* 141285761: small nucleolar RNA U3 [K14483]
* 141285773: small nucleolar RNA U3 [K14483]
* 141285785: small nucleolar RNA U3 [K14483]
* 141285797: small nucleolar RNA U3 [K14483]
* 141285809: small nucleolar RNA U3 [K14483]
* 141285821: small nucleolar RNA U3 [K14483]
* 141285833: small nucleolar RNA U3 [K14483]
* 141285846: small nucleolar RNA U3 [K14483]
* 141285858: small nucleolar RNA U3 [K14483]
* 141285870: small nucleolar RNA U3 [K14483]
* 141285882: small nucleolar RNA U3 [K14483]
* 141285894: small nucleolar RNA U3 [K14483]
* 141285906: small nucleolar RNA U3 [K14483]
* 141285918: small nucleolar RNA U3 [K14483]
* 141285930: small nucleolar RNA U3 [K14483]
* 141285943: small nucleolar RNA U3 [K14483]
* 141285955: small nucleolar RNA U3 [K14483]
* 141285968: small nucleolar RNA U3 [K14483]
* 141285980: small nucleolar RNA U3 [K14483]
* 141285992: small nucleolar RNA U3 [K14483]
* 141286004: small nucleolar RNA U3 [K14483]
* 141286016: small nucleolar RNA U3 [K14483]
* 141286028: small nucleolar RNA U3 [K14483]
* 141286040: small nucleolar RNA U3 [K14483]
* 141286052: small nucleolar RNA U3 [K14483]
* 141286064: small nucleolar RNA U3 [K14483]
* 141286076: small nucleolar RNA U3 [K14483]
* 141290378: small nucleolar RNA U3 [K14483]
* 141303709: small nucleolar RNA U3 [K14483]
* 141303710: small nucleolar RNA U3 [K14483]
* 141303711: small nucleolar RNA U3 [K14483]
* 141303713: small nucleolar RNA U3 [K14483]
* 141303714: small nucleolar RNA U3 [K14483]
* 141303715: small nucleolar RNA U3 [K14483]
* 141303716: small nucleolar RNA U3 [K14483]
* 141303717: small nucleolar RNA U3 [K14483]
* 141303719: small nucleolar RNA U3 [K14483]
* 141303720: small nucleolar RNA U3 [K14483]
* 141303721: small nucleolar RNA U3 [K14483]
* 141303722: small nucleolar RNA U3 [K14483]
* 141303725: small nucleolar RNA U3 [K14483]
* 141303726: small nucleolar RNA U3 [K14483]
* 141303727: small nucleolar RNA U3 [K14483]
* 141303728: small nucleolar RNA U3 [K14483]
* 141303729: small nucleolar RNA U3 [K14483]
* 141303730: small nucleolar RNA U3 [K14483]
* 141303732: small nucleolar RNA U3 [K14483]
* 141303733: small nucleolar RNA U3 [K14483]
* 141303734: small nucleolar RNA U3 [K14483]
* 141303736: small nucleolar RNA U3 [K14483]
* 141303737: small nucleolar RNA U3 [K14483]
* 141307777: small nucleolar RNA U3 [K14483]
* 141307778: small nucleolar RNA U3 [K14483]
* 141307779: small nucleolar RNA U3 [K14483]
* 141307780: small nucleolar RNA U3 [K14483]
* 141307781: small nucleolar RNA U3 [K14483]
* 141307784: small nucleolar RNA U3 [K14483]
* 141307785: small nucleolar RNA U3 [K14483]
* 141307786: small nucleolar RNA U3 [K14483]
* 141307787: small nucleolar RNA U3 [K14483]
* 141307788: small nucleolar RNA U3 [K14483]
* 141307789: small nucleolar RNA U3 [K14483]
* 141307790: small nucleolar RNA U3 [K14483]
* 141307791: small nucleolar RNA U3 [K14483]
* 141307792: small nucleolar RNA U3 [K14483]
* 141307793: small nucleolar RNA U3 [K14483]
* 141307797: small nucleolar RNA U3 [K14483]
* 141307798: small nucleolar RNA U3 [K14483]
* 141307799: small nucleolar RNA U3 [K14483]
* 141307800: small nucleolar RNA U3 [K14483]
* 141307801: small nucleolar RNA U3 [K14483]
* 141307803: small nucleolar RNA U3 [K14483]
* 141311006: small nucleolar RNA U3 [K14483]
* 141311007: small nucleolar RNA U3 [K14483]
* 141311009: small nucleolar RNA U3 [K14483]
* 141311010: small nucleolar RNA U3 [K14483]
* 141311011: small nucleolar RNA U3 [K14483]
* 141311013: small nucleolar RNA U3 [K14483]
* 141311014: small nucleolar RNA U3 [K14483]
* 141311015: small nucleolar RNA U3 [K14483]
* 141311016: small nucleolar RNA U3 [K14483]
* 141311017: small nucleolar RNA U3 [K14483]
* 141311018: small nucleolar RNA U3 [K14483]
* 141311019: small nucleolar RNA U3 [K14483]
* 141311021: small nucleolar RNA U3 [K14483]
* 141311022: small nucleolar RNA U3 [K14483]
* 141311024: small nucleolar RNA U3 [K14483]
* 141311025: small nucleolar RNA U3 [K14483]
* 141311026: small nucleolar RNA U3 [K14483]
* 141311027: small nucleolar RNA U3 [K14483]
* 141311028: small nucleolar RNA U3 [K14483]
* 141311029: small nucleolar RNA U3 [K14483]
* 141311030: small nucleolar RNA U3 [K14483]
* 141311031: small nucleolar RNA U3 [K14483]
* 141312820: small nucleolar RNA U3 [K14483]
* 141313924: small nucleolar RNA U3 [K14483]
* 141313925: small nucleolar RNA U3 [K14483]
* 141313926: small nucleolar RNA U3 [K14483]
* 141313927: small nucleolar RNA U3 [K14483]
* 141313928: small nucleolar RNA U3 [K14483]
* 141313929: small nucleolar RNA U3 [K14483]
* 141313931: small nucleolar RNA U3 [K14483]
* 141313933: small nucleolar RNA U3 [K14483]
* 141313934: small nucleolar RNA U3 [K14483]
* 141313935: small nucleolar RNA U3 [K14483]
* 141313936: small nucleolar RNA U3 [K14483]
* 141313937: small nucleolar RNA U3 [K14483]
* 141313938: small nucleolar RNA U3 [K14483]
* 141313939: small nucleolar RNA U3 [K14483]
* 141313940: small nucleolar RNA U3 [K14483]
* 141313941: small nucleolar RNA U3 [K14483]
* 141313944: small nucleolar RNA U3 [K14483]
* 141313945: small nucleolar RNA U3 [K14483]
* 141313946: small nucleolar RNA U3 [K14483]
* 141315264: small nucleolar RNA U3 [K14483]
* 141315265: small nucleolar RNA U3 [K14483]
* 141315266: small nucleolar RNA U3 [K14483]
* 141315267: small nucleolar RNA U3 [K14483]
* 141315269: small nucleolar RNA U3 [K14483]
* 141316709: small nucleolar RNA U3 [K14483]
* 141316710: small nucleolar RNA U3 [K14483]
* 141316711: small nucleolar RNA U3 [K14483]
* 141316721: small nucleolar RNA U3 [K14483]
* 141316728: small nucleolar RNA U3 [K14483]
* 141316730: small nucleolar RNA U3 [K14483]
* 141316731: small nucleolar RNA U3 [K14483]
* 141326930: small nucleolar RNA U3 [K14483]
* 141326931: small nucleolar RNA U3 [K14483]
* 141326933: small nucleolar RNA U3 [K14483]
* 141326934: small nucleolar RNA U3 [K14483]
* 141326935: small nucleolar RNA U3 [K14483]
* 141326936: small nucleolar RNA U3 [K14483]
* 141326938: small nucleolar RNA U3 [K14483]
* 141326939: small nucleolar RNA U3 [K14483]
* 141326940: small nucleolar RNA U3 [K14483]
* 141326941: small nucleolar RNA U3 [K14483]
* 141326942: small nucleolar RNA U3 [K14483]
* 141326943: small nucleolar RNA U3 [K14483]
* 141326945: small nucleolar RNA U3 [K14483]
* 141326946: small nucleolar RNA U3 [K14483]
* 141326947: small nucleolar RNA U3 [K14483]
* 141326948: small nucleolar RNA U3 [K14483]
* 141326949: small nucleolar RNA U3 [K14483]
* 141326950: small nucleolar RNA U3 [K14483]
* 141326951: small nucleolar RNA U3 [K14483]
* 141326952: small nucleolar RNA U3 [K14483]
* 141326954: small nucleolar RNA U3 [K14483]
* 141326955: small nucleolar RNA U3 [K14483]
* 141326957: small nucleolar RNA U3 [K14483]
* 141326958: small nucleolar RNA U3 [K14483]
* 141326959: small nucleolar RNA U3 [K14483]
* 141326960: small nucleolar RNA U3 [K14483]
* 141326961: small nucleolar RNA U3 [K14483]
* 141326962: small nucleolar RNA U3 [K14483]
* 141326963: small nucleolar RNA U3 [K14483]
* 141326964: small nucleolar RNA U3 [K14483]
* 141326965: small nucleolar RNA U3 [K14483]
* 141326966: small nucleolar RNA U3 [K14483]
* 141326968: small nucleolar RNA U3 [K14483]
* 141326970: small nucleolar RNA U3 [K14483]
* 141326971: small nucleolar RNA U3 [K14483]
* 141326972: small nucleolar RNA U3 [K14483]
* 141326973: small nucleolar RNA U3 [K14483]
* 141326974: small nucleolar RNA U3 [K14483]
* 141326975: small nucleolar RNA U3 [K14483]
* 141326976: small nucleolar RNA U3 [K14483]
* 141326977: small nucleolar RNA U3 [K14483]
* 141326978: small nucleolar RNA U3 [K14483]
* 141326980: small nucleolar RNA U3 [K14483]
* 141326981: small nucleolar RNA U3 [K14483]
* 141326982: small nucleolar RNA U3 [K14483]
* 141332555: small nucleolar RNA U3 [K14483]
* 141337536: small nucleolar RNA U3 [K14483]
* 141337537: small nucleolar RNA U3 [K14483]
* 141337538: small nucleolar RNA U3 [K14483]
* 141337539: small nucleolar RNA U3 [K14483]
* 141337540: small nucleolar RNA U3 [K14483]
* 141347363: small nucleolar RNA U3 [K14483]
* 141347370: small nucleolar RNA U3 [K14483]
* 141347383: small nucleolar RNA U3 [K14483]
* 141347388: small nucleolar RNA U3 [K14483]
* 141347394: small nucleolar RNA U3 [K14483]
* 141347400: small nucleolar RNA U3 [K14483]
* 141347407: small nucleolar RNA U3 [K14483]
* 141347415: small nucleolar RNA U3 [K14483]
* 141347419: small nucleolar RNA U3 [K14483]
* 141347424: small nucleolar RNA U3 [K14483]
* 141347428: small nucleolar RNA U3 [K14483]
* 141347434: small nucleolar RNA U3 [K14483]
* 141347448: small nucleolar RNA U3 [K14483]
* 141347455: small nucleolar RNA U3 [K14483]
* 141347463: small nucleolar RNA U3 [K14483]
* 141347469: small nucleolar RNA U3 [K14483]
* 141347477: small nucleolar RNA U3 [K14483]
* 141347483: small nucleolar RNA U3 [K14483]
* 141347490: small nucleolar RNA U3 [K14483]
* 141347499: small nucleolar RNA U3 [K14483]
* 141347506: small nucleolar RNA U3 [K14483]
* 141347511: small nucleolar RNA U3 [K14483]
* 141347525: small nucleolar RNA U3 [K14483]
* 141347531: small nucleolar RNA U3 [K14483]
* 141347539: small nucleolar RNA U3 [K14483]
* 141347547: small nucleolar RNA U3 [K14483]
* 141347553: small nucleolar RNA U3 [K14483]
* 141347561: small nucleolar RNA U3 [K14483]
* 141347568: small nucleolar RNA U3 [K14483]
* 141347575: small nucleolar RNA U3 [K14483]
* 141347582: small nucleolar RNA U3 [K14483]
* 141347590: small nucleolar RNA U3 [K14483]
* 141347605: small nucleolar RNA U3 [K14483]
* 141347613: small nucleolar RNA U3 [K14483]
* 141347620: small nucleolar RNA U3 [K14483]
* 141347628: small nucleolar RNA U3 [K14483]
* 141347637: small nucleolar RNA U3 [K14483]
* 141347652: small nucleolar RNA U3 [K14483]
* 141347659: small nucleolar RNA U3 [K14483]
* 141347666: small nucleolar RNA U3 [K14483]
* 141347673: small nucleolar RNA U3 [K14483]
* 141347680: small nucleolar RNA U3 [K14483]
* 141347697: small nucleolar RNA U3 [K14483]
* 141347705: small nucleolar RNA U3 [K14483]
* 141347713: small nucleolar RNA U3 [K14483]
* 141347718: small nucleolar RNA U3 [K14483]
* 141347729: small nucleolar RNA U3 [K14483]
* 141347740: small nucleolar RNA U3 [K14483]
* 141347751: small nucleolar RNA U3 [K14483]
* 141347763: small nucleolar RNA U3 [K14483]
* 141347774: small nucleolar RNA U3 [K14483]
* 141347785: small nucleolar RNA U3 [K14483]
* 141347807: small nucleolar RNA U3 [K14483]
* 141347818: small nucleolar RNA U3 [K14483]
* 141347829: small nucleolar RNA U3 [K14483]
* 141347840: small nucleolar RNA U3 [K14483]
* 141347851: small nucleolar RNA U3 [K14483]
* 141347862: small nucleolar RNA U3 [K14483]
* 141347873: small nucleolar RNA U3 [K14483]
* 141347884: small nucleolar RNA U3 [K14483]
* 141347895: small nucleolar RNA U3 [K14483]
* 141347906: small nucleolar RNA U3 [K14483]
* 141347929: small nucleolar RNA U3 [K14483]
* 141347940: small nucleolar RNA U3 [K14483]
* 141347951: small nucleolar RNA U3 [K14483]
* 141347962: small nucleolar RNA U3 [K14483]
* 141347973: small nucleolar RNA U3 [K14483]
* 141347984: small nucleolar RNA U3 [K14483]
* 141347995: small nucleolar RNA U3 [K14483]
* 141348006: small nucleolar RNA U3 [K14483]
* 141348017: small nucleolar RNA U3 [K14483]
* 141348028: small nucleolar RNA U3 [K14483]
* 141348050: small nucleolar RNA U3 [K14483]
* 141348061: small nucleolar RNA U3 [K14483]
* 141348072: small nucleolar RNA U3 [K14483]
* 141348083: small nucleolar RNA U3 [K14483]
* 141348095: small nucleolar RNA U3 [K14483]
* 141348106: small nucleolar RNA U3 [K14483]
* 141348117: small nucleolar RNA U3 [K14483]
* 141348128: small nucleolar RNA U3 [K14483]
* 141348139: small nucleolar RNA U3 [K14483]
* 141348150: small nucleolar RNA U3 [K14483]
* 141348172: small nucleolar RNA U3 [K14483]
* 141348183: small nucleolar RNA U3 [K14483]
* 141348194: small nucleolar RNA U3 [K14483]
* 141348206: small nucleolar RNA U3 [K14483]
* 141348217: small nucleolar RNA U3 [K14483]
* 141348228: small nucleolar RNA U3 [K14483]
* 141348239: small nucleolar RNA U3 [K14483]
* 141348250: small nucleolar RNA U3 [K14483]
* 141348262: small nucleolar RNA U3 [K14483]
* 141348273: small nucleolar RNA U3 [K14483]
* 141348295: small nucleolar RNA U3 [K14483]
* 141348306: small nucleolar RNA U3 [K14483]
* 141348317: small nucleolar RNA U3 [K14483]
* 141348328: small nucleolar RNA U3 [K14483]
* 141348339: small nucleolar RNA U3 [K14483]
* 141348350: small nucleolar RNA U3 [K14483]
* 141348361: small nucleolar RNA U3 [K14483]
* 141348372: small nucleolar RNA U3 [K14483]
* 141348383: small nucleolar RNA U3 [K14483]
* 141348389: small nucleolar RNA U3 [K14483]
* 141348401: small nucleolar RNA U3 [K14483]
* 141348410: small nucleolar RNA U3 [K14483]
* 141348416: small nucleolar RNA U3 [K14483]
* 141348423: small nucleolar RNA U3 [K14483]
* 141348430: small nucleolar RNA U3 [K14483]
* 141348437: small nucleolar RNA U3 [K14483]
* 141348443: small nucleolar RNA U3 [K14483]
* 141348450: small nucleolar RNA U3 [K14483]
* 141348454: small nucleolar RNA U3 [K14483]
* 141348460: small nucleolar RNA U3 [K14483]
* 141348476: small nucleolar RNA U3 [K14483]
* 141348483: small nucleolar RNA U3 [K14483]
* 141348491: small nucleolar RNA U3 [K14483]
* 141348499: small nucleolar RNA U3 [K14483]
* 141348506: small nucleolar RNA U3 [K14483]
* 141348515: small nucleolar RNA U3 [K14483]
* 141348523: small nucleolar RNA U3 [K14483]
* 141348530: small nucleolar RNA U3 [K14483]
* 141348538: small nucleolar RNA U3 [K14483]
* 141348545: small nucleolar RNA U3 [K14483]
* 141348560: small nucleolar RNA U3 [K14483]
* 141348568: small nucleolar RNA U3 [K14483]
* 141348575: small nucleolar RNA U3 [K14483]
* 141348582: small nucleolar RNA U3 [K14483]
* 141348590: small nucleolar RNA U3 [K14483]
* 141348595: small nucleolar RNA U3 [K14483]
* 141348603: small nucleolar RNA U3 [K14483]
* 141348609: small nucleolar RNA U3 [K14483]
* 141348617: small nucleolar RNA U3 [K14483]
* 141348625: small nucleolar RNA U3 [K14483]
* 141348637: small nucleolar RNA U3 [K14483]
* 141348643: small nucleolar RNA U3 [K14483]
* nat10 (141345581): N-acetyltransferase 10 [K14521; EC 2.3.1.-]
* rpp25a (141302069): ribonucleases P/MRP protein subunit RPP25 [K14525; EC 3.1.26.5]
* rpp25l (141343124): ribonucleases P/MRP protein subunit RPP25 [K14525; EC 3.1.26.5]
* 141346031: ribonucleases P/MRP protein subunit RPP25 [K14525; EC 3.1.26.5]
* 141346036: ribonucleases P/MRP protein subunit RPP25 [K14525; EC 3.1.26.5]
* pop7 (141332151): ribonuclease P/MRP protein subunit RPP20 [K14527; EC 3.1.26.5]
* rpp40 (141344305): ribonucleases P/MRP protein subunit RPP40 [K14530; EC 3.1.26.5]
* gnl2 (141342394): nuclear GTP-binding protein [K14537]
* gnl3 (141293638): nuclear GTP-binding protein [K14538]
* nol6 (141335665): U3 small nucleolar RNA-associated protein 22 [K14544]
* 141327501: ribosomal RNA-processing protein 7 homolog A-like [K14545]
* 141343162: ribosomal RNA-processing protein 7 homolog A-like [K14545]
* wdr43 (141295640): U3 small nucleolar RNA-associated protein 5 [K14546]
* utp4 (141345903): U3 small nucleolar RNA-associated protein 4 [K14548]
* utp15 (141345843): U3 small nucleolar RNA-associated protein 15 [K14549]
* wdr75 (141340150): NET1-associated nuclear protein 1 (U3 small nucleolar RNA-associated protein 17) [K14552]
* utp18 (141339007): U3 small nucleolar RNA-associated protein 18 [K14553]
* wdr36 (141335067): U3 small nucleolar RNA-associated protein 21 [K14554]
* tbl3 (141325232): U3 small nucleolar RNA-associated protein 13 [K14555]
* wdr3 (141340876): U3 small nucleolar RNA-associated protein 12 [K14556]
* utp6 (141347345): U3 small nucleolar RNA-associated protein 6 [K14557]
* 141336484: periodic tryptophan protein 2 [K14558]
* pwp2h (141337355): periodic tryptophan protein 2 [K14558]
* mphosph10 (141332029): U3 small nucleolar RNA-associated protein MPP10 [K14559]
* imp3 (141344689): U3 small nucleolar ribonucleoprotein protein IMP3 [K14560]
* imp4 (141335612): U3 small nucleolar ribonucleoprotein protein IMP4 [K14561]
* fbl (141342809): rRNA 2'-O-methyltransferase fibrillarin [K14563; EC 2.1.1.-]
* nop56 (141293057): nucleolar protein 56 [K14564]
* nop58 (141347082): nucleolar protein 58 [K14565]
* fcf1 (141312730): U3 small nucleolar RNA-associated protein 24 [K14566]
* emg1 (141342940): ribosomal RNA small subunit methyltransferase NEP1 [K14568; EC 2.1.1.260]
* bms1 (141297733): ribosome biogenesis protein BMS1 [K14569]
* rexo1 (141286935): RNA exonuclease [K14570; EC 3.1.-.-]
* mdn1 (141283320): midasin [K14572]
* rbm28 (141345562): nucleolar protein 4 [K14573]
* sbds (141285162): ribosome maturation protein SDO1 [K14574]
* afg2a (141288151): ATPase family gene 2 protein homolog A [K14575]
* ak6 (141335717): adenylate kinase [K18532; EC 2.7.4.3]

This pathway is Ribosome biogenesis in eukaryotes - Garra rufa (doctor fish).
KEGG pathway grf03008
